Organism: Saccharothrix carnea. Proteins placed by automatic annotation (unreviewed entries).

Member: 3-hydroxyacyl-CoA dehydrogenase (EC 1.1.1.35). Genes: B0I31_11324 (A0A2P8I1L4), B0I31_101112 (A0A2P8IHE4)
  a (3S)-3-hydroxyacyl-CoA + NAD(+) = a 3-oxoacyl-CoA + NADH + H(+) [RHEA:22432]

Pathway: fatty acid beta-oxidation (lipid metabolism) in Saccharothrix carnea.
